Malonyl-CoA biosynthesis in Parvibaculum sedimenti

Class: Lipid metabolism. Proteins placed by automatic annotation (unreviewed entries).

Sub-pathway: malonyl-CoA from acetyl-CoA
Step 1 of 1: acetyl-CoA carboxytransferase (EC 2.1.3.15). Genes: accA (F2P47_15705, A0A6N6VDG9), accD (F2P47_00770, A0A6N6VM81)
  N(6)-carboxybiotinyl-L-lysyl-[protein] + acetyl-CoA = N(6)-biotinyl-L-lysyl-[protein] + malonyl-CoA [RHEA:54728]
